Tricarboxylic acid cycle in Luteimicrobium xylanilyticum

Class: Carbohydrate metabolism. Proteins placed by automatic annotation (unreviewed entries).

Sub-pathway: succinyl-CoA from 2-oxoglutarate (dehydrogenase route)
Step 1 of 1: dihydrolipoyllysine-residue succinyltransferase (EC 2.3.1.61); oxoglutarate dehydrogenase (succinyl-transferring) (EC 1.2.4.2). Genes: ogdH (KDY119_02534, A0A5P9QC29)
  N(6)-[(R)-dihydrolipoyl]-L-lysyl-[protein] + succinyl-CoA = N(6)-[(R)-S(8)-succinyldihydrolipoyl]-L-lysyl-[protein] + CoA [RHEA:15213]
  N(6)-[(R)-lipoyl]-L-lysyl-[protein] + 2-oxoglutarate + H(+) = N(6)-[(R)-S(8)-succinyldihydrolipoyl]-L-lysyl-[protein] + CO2 [RHEA:12188]

Sub-pathway: succinate from succinyl-CoA (ligase route)
Step 1 of 1: succinate--CoA ligase (ADP-forming) (EC 6.2.1.5); succinate--CoA ligase (GDP-forming) (EC 6.2.1.4). Genes: sucC (KDY119_00927, A0A5P9Q7S4), mtkB (KDY119_00928, A0A5P9Q8I0)
  succinate + ATP + CoA = succinyl-CoA + ADP + phosphate [RHEA:17661]
  GTP + succinate + CoA = succinyl-CoA + GDP + phosphate [RHEA:22120]

Sub-pathway: fumarate from succinate (eukaryal route)
Step 1 of 1: succinate dehydrogenase (EC 1.3.5.1). Genes: sdhA (KDY119_01132, A0A5P9Q870)
  a quinone + succinate = fumarate + a quinol [RHEA:40523]

Sub-pathway: (S)-malate from fumarate
Step 1 of 1: fumarate hydratase (EC 4.2.1.2). Genes: fumC (KDY119_01067, A0A5P9Q7Z7)
  (S)-malate = fumarate + H2O [RHEA:12460]

Sub-pathway: oxaloacetate from (S)-malate (quinone route)
Step 1 of 1: malate dehydrogenase (quinone) (EC 1.1.5.4). Genes: mqo (KDY119_02244, A0A5P9QE29)
  (S)-malate + a quinone = a quinol + oxaloacetate [RHEA:46012]

Sub-pathway: isocitrate from oxaloacetate
Step 1 of 2: citrate synthase (unknown stereospecificity) (EC 2.3.3.16); citrate (Si)-synthase (EC 2.3.3.1). Genes: gltA (KDY119_00456, A0A5P9Q6D2), KDY119_01117 (A0A5P9Q848)
  oxaloacetate + acetyl-CoA + H2O = citrate + CoA + H(+) [RHEA:16845]
Step 2 of 2: aconitate hydratase (EC 4.2.1.3). Genes: acnA (KDY119_01964, A0A5P9QAF7)
  citrate = D-threo-isocitrate [RHEA:10336]

Not placed at a step:
Other members. Genes: KDY119_01133 (A0A5P9Q889)
